Aromatic amino acid biosynthesis in Synechocystis PCC 6803

Genome GCF_000009725.1 (Cyanobacteriota); 17 of 23 orthologous groups present.

- AroGA, 3-deoxy-D-arabino-heptulosonate 7-phosphate (DAHP) synthase (COG2876; EC 2.5.1.54): SGL_RS03435 (WP_010871510.1, 351 aa)
- AroB, 3-dehydroquinate synthetase (COG0337; EC 4.2.3.4): SGL_RS09600 (WP_010872693.1, 361 aa)
- AroQ, 3-dehydroquinate dehydratase (COG0757; EC 4.2.1.10): SGL_RS06095 (WP_010872028.1, 152 aa)
- AroE, Shikimate 5-dehydrogenase (COG0169; EC 1.1.1.25): SGL_RS17415 (WP_010874181.1, 290 aa)
- AroK, Shikimate kinase (COG0703; EC 2.7.1.71): SGL_RS03075 (WP_010871441.1, 189 aa)
- AroA, 5-enolpyruvylshikimate-3-phosphate synthase (COG0128; EC 2.5.1.19): SGL_RS11755 (WP_010873100.1, 447 aa)
- AroC, Chorismate synthase (COG0082; EC 4.2.3.5): SGL_RS06190 (WP_010872045.1, 362 aa)
- AroH, Chorismate mutase AroH (COG4401; EC 5.4.99.5): SGL_RS15675 (WP_010873856.1, 127 aa)
- PheA2, Prephenate dehydratase (COG0077; EC 4.2.1.51): SGL_RS03135 (WP_010871453.1, 297 aa)
- TyrA, Prephenate dehydrogenase (COG0287; EC 1.3.1.12): SGL_RS09070 (WP_010872597.1, 279 aa)
- TrpE, Anthranilate/para-aminobenzoate synthases component I (COG0147): SGL_RS02440 (WP_010871318.1, 508 aa), SGL_RS10370 (WP_010872839.1, 485 aa)
- PabA, Anthranilate/para-aminobenzoate synthase component II (glutamine amidotransferase) (COG0512): SGL_RS13880 (WP_014407140.1, 196 aa)
- TrpD, Anthranilate phosphoribosyltransferase glycosyltransferase domain (COG0547; EC 2.4.2.18): SGL_RS06600 (WP_010872123.1, 349 aa), SGL_RS07485 (WP_010872292.1, 348 aa)
- TrpF, Phosphoribosylanthranilate isomerase (COG0135; EC 5.3.1.24): SGL_RS12060 (WP_010873159.1, 218 aa)
- TrpC, Indole-3-glycerol phosphate synthase (COG0134; EC 4.1.1.48): SGL_RS16890 (WP_010874086.1, 295 aa)
- TrpA, Tryptophan synthase alpha chain (COG0159; EC 4.2.1.20): SGL_RS03395 (WP_010871502.1, 264 aa)
- TrpB, Tryptophan synthase beta chain (COG0133; EC 4.2.1.20): SGL_RS16740 (WP_010874061.1, 412 aa)
Not found in this genome: AroG1 (COG0722), AroG2 (COG3200), AroD (COG0710), AroK2 (COG1685), PheA (COG1605), TrpB2 (COG1350)
